Organism: Epilithonimonas hungarica. Proteins placed by automatic annotation (unreviewed entries).

Sub-pathway: (S)-dihydroorotate from bicarbonate
Step 1 of 3: carbamoyl-phosphate synthase (glutamine-hydrolyzing) (EC 6.3.5.5); glutaminase (EC 3.5.1.2). Genes: carA (SAMN05421825_1058, A0A1G7IED3)
  hydrogencarbonate + L-glutamine + 2 ATP + H2O = carbamoyl phosphate + L-glutamate + 2 ADP + phosphate + 2 H(+) [RHEA:18633]
  L-glutamine + H2O = L-glutamate + NH4(+) [RHEA:15889]
Step 1 of 3: carbamoyl-phosphate synthase (glutamine-hydrolyzing) (EC 6.3.5.5); carbamoyl-phosphate synthase (ammonia) (EC 6.3.4.16). Genes: carB (SAMN05421825_1060, A0A1G7IE69)
  hydrogencarbonate + L-glutamine + 2 ATP + H2O = carbamoyl phosphate + L-glutamate + 2 ADP + phosphate + 2 H(+) [RHEA:18633]
  hydrogencarbonate + NH4(+) + 2 ATP = carbamoyl phosphate + 2 ADP + phosphate + 2 H(+) [RHEA:18029]
Step 2 of 3: aspartate carbamoyltransferase (EC 2.1.3.2). Genes: pyrB (SAMN05421825_1057, A0A1G7IDL3)
  carbamoyl phosphate + L-aspartate = N-carbamoyl-L-aspartate + phosphate + H(+) [RHEA:20013]

Sub-pathway: orotate from (S)-dihydroorotate (quinone route)
Step 1 of 1: dihydroorotate dehydrogenase (quinone) (EC 1.3.5.2). Genes: pyrD (SAMN05421825_2453, A0A1G7PYA2)
  (S)-dihydroorotate + a quinone = orotate + a quinol [RHEA:30187]

Sub-pathway: UMP from orotate
Step 1 of 2: orotate phosphoribosyltransferase (EC 2.4.2.10). Genes: pyrE (SAMN05421825_1816, A0A1G7MTX7)
  orotidine 5'-phosphate + diphosphate = orotate + 5-phospho-alpha-D-ribose 1-diphosphate [RHEA:10380]

Pathway: UMP biosynthesis via de novo pathway (pyrimidine metabolism) in Epilithonimonas hungarica.
